Organism: Cucumis sativus L.
Source: MapMan bin assignment (PLAZA 5.0)

Component Pam16 (2):
CsaV3_1G002620, CsaV3_1G017160

Component Pam18 (2):
CsaV3_4G024310, CsaV3_5G036450

Component Tim44 (1):
CsaV3_5G028820

Component Tim17 (2):
CsaV3_2G001910, CsaV3_1G039810

Component Tim23 (3):
CsaV3_1G045620, CsaV3_7G034660, CsaV3_UNG004050

Component Tim21 (1):
CsaV3_6G004490

Phosphatase component Tim50 (1):
CsaV3_7G018300

Component B14-7 (1):
CsaV3_3G039010

MapMan bin: Protein translocation > mitochondrion > inner mitochondrion membrane TIM translocation system
Identifier: 23.2.3
Parent bin: Protein translocation > mitochondrion
Child terms with annotated genes: Protein translocation > mitochondrion > inner mitochondrion membrane TIM translocation system > component Pam16 (2); Protein translocation > mitochondrion > inner mitochondrion membrane TIM translocation system > component Pam18 (2); Protein translocation > mitochondrion > inner mitochondrion membrane TIM translocation system > component Tim44 (1); Protein translocation > mitochondrion > inner mitochondrion membrane TIM translocation system > component Tim17 (2); Protein translocation > mitochondrion > inner mitochondrion membrane TIM translocation system > component Tim23 (3); Protein translocation > mitochondrion > inner mitochondrion membrane TIM translocation system > component Tim21 (1); Protein translocation > mitochondrion > inner mitochondrion membrane TIM translocation system > phosphatase component Tim50 (1); Protein translocation > mitochondrion > inner mitochondrion membrane TIM translocation system > component B14-7 (1)
